# Carbohydrate metabolism > oxidative pentose phosphate pathway > non-oxidative phase > transaldolase

Organism: Lotus japonicus
Source: MapMan bin assignment (PLAZA 5.0)

Genes assigned to this bin (3):
- Lj1g0025256
- Lj2g0022028
- Lj4g0027400

Identifier: 3.9.2.4
Parent bin: Carbohydrate metabolism > oxidative pentose phosphate pathway > non-oxidative phase
